One subsystem of Gut microbiome atlas model msp_0766, a genome-scale metabolic model of unclassified Oscillibacter (metagenomic species pangenome msp_0766): 5 reactions.
The model file names no subsystems; reactions are grouped by the subsystem or pathway that their identifiers have in BiGG, VMH, KEGG or MetaCyc, so a group may be only a fragment of its pathway.

1. 5-Dehydro-4-deoxy-D-glucarate tartronate-semialdehyde-lyase, EC 4.1.2.20
   5-Dehydro-4-deoxy-D-glucarate ⇌ Pyruvate + Tartronate semialdehyde  (cytosol)

2. rxn02346, EC 4.1.2.20
   Pyruvate + Tartronate semialdehyde ⇌ 2-Dehydro-3-deoxy-D-glucarate  (cytosol)

3. L-Gulono-1,4-lactone lactonohydrolase, EC 3.1.1.17, 3.1.1.25
   H2O + L-Gulonolactone → H+ + Gulonate  (cytosol)

4. L-Dehydroascorbate lactonohydrolase, EC 3.1.1.17
   H2O + Dehydroascorbate → H+ + 2,3-Dioxo-L-gulonate  (cytosol)

5. rxn07489, EC 3.1.3.-
   H2O + L-Galactose 1-phosphate → Phosphate + H+ + L-Galactose  (cytosol)

Subsystem: Ascorbate and aldarate metabolism